Urea cycle in Gouania willdenowi

Class: Nitrogen metabolism. Proteins placed by automatic annotation (unreviewed entries).

Sub-pathway: L-citrulline from L-ornithine and carbamoyl phosphate
Step 1 of 1: ornithine carbamoyltransferase (EC 2.1.3.3). Genes: ENSGWIG00000017594.1 (A0A8C5N772)
  carbamoyl phosphate + L-ornithine = L-citrulline + phosphate + H(+) [RHEA:19513]

Sub-pathway: (N(omega)-L-arginino)succinate from L-aspartate and L-citrulline
Step 1 of 1: argininosuccinate synthase (EC 6.3.4.5). Genes: ass1 (A0A8C5D8K4)
  L-citrulline + L-aspartate + ATP = 2-(N(omega)-L-arginino)succinate + AMP + diphosphate + H(+) [RHEA:10932]

Sub-pathway: L-ornithine and urea from L-arginine
Step 1 of 1: arginase (EC 3.5.3.1). Genes: arg2 (A0A8C5DF61)
  L-arginine + H2O = urea + L-ornithine [RHEA:20569]

Not placed at a step:
Other members. Genes: otc (A0A8C5HER4)
